Organism: Piaya cayana. Proteins placed by automatic annotation (unreviewed entries).

Member: galactosylceramidase (EC 3.2.1.46); glucosylceramidase (EC 3.2.1.45). Genes: Gba_1 (PIACAY_R01985, A0A850XLM2)
  cholesteryl 3-beta-D-glucoside + H2O = cholesterol + D-glucose [RHEA:11956]
  a beta-D-galactosyl-(1<->1')-N-acylsphing-4-enine + H2O = D-galactose + an N-acylsphing-4-enine [RHEA:14297]
  a beta-D-galactosyl-(1<->1')-N-acylsphing-4-enine + cholesterol = cholesteryl 3-beta-D-galactoside + an N-acylsphing-4-enine [RHEA:70235]
  beta-D-glucosyl-N-(9Z-octadecenoyl)-sphing-4E-enine + cholesterol = N-(9Z-octadecenoyl)-sphing-4-enine + cholesteryl 3-beta-D-glucoside [RHEA:58324]
  1-(beta-D-galactosyl)-N-dodecanoylsphing-4-enine + cholesterol = cholesteryl 3-beta-D-galactoside + N-dodecanoylsphing-4-enine [RHEA:70255]
  a beta-D-glucosyl-(1<->1')-N-acylsphing-4-enine + cholesterol = cholesteryl 3-beta-D-glucoside + an N-acylsphing-4-enine [RHEA:58264]
  a beta-D-glucosyl-(1<->1')-N-acylsphing-4-enine + H2O = an N-acylsphing-4-enine + D-glucose [RHEA:13269]
  a beta-D-xylosyl-(1<->1')-N-acylsphing-4-enine + cholesterol = cholesteryl 3-beta-D-xyloside + an N-acylsphing-4-enine [RHEA:70239]
  beta-D-glucosyl-N-dodecanoylsphing-4-enine + cholesterol = N-dodecanoylsphing-4-enine + cholesteryl 3-beta-D-glucoside [RHEA:70307]
  beta-D-glucosyl-N-octanoylsphing-4E-enine + cholesterol = N-octanoylsphing-4-enine + cholesteryl 3-beta-D-glucoside [RHEA:70303]
  beta-D-glucosyl-(1<->1')-N-(15Z-tetracosenoyl)-sphing-4-enine + cholesterol = N-(15Z-tetracosenoyl)-sphing-4-enine + cholesteryl 3-beta-D-glucoside [RHEA:70315]
  beta-D-glucosyl-(1<->1)-N-octadecanoylsphing-4-enine + cholesterol = cholesteryl 3-beta-D-glucoside + N-octadecanoylsphing-4-enine [RHEA:70311]
  beta-D-xylosyl-(1<->1')-N-(9Z-octadecenoyl)-sphing-4-enine + cholesterol = cholesteryl 3-beta-D-xyloside + N-(9Z-octadecenoyl)-sphing-4-enine [RHEA:70251]
Member: galactosylceramidase (EC 3.2.1.46); glucosylceramidase (EC 3.2.1.45). Genes: Gba_0 (PIACAY_R10481, A0A850XE38)
  a beta-D-galactosyl-(1<->1')-N-acylsphing-4-enine + H2O = D-galactose + an N-acylsphing-4-enine [RHEA:14297]
  a beta-D-glucosyl-(1<->1')-N-acylsphing-4-enine + cholesterol = cholesteryl 3-beta-D-glucoside + an N-acylsphing-4-enine [RHEA:58264]
  a beta-D-galactosyl-(1<->1')-N-acylsphing-4-enine + cholesterol = cholesteryl 3-beta-D-galactoside + an N-acylsphing-4-enine [RHEA:70235]
  a beta-D-glucosyl-(1<->1')-N-acylsphing-4-enine + H2O = an N-acylsphing-4-enine + D-glucose [RHEA:13269]
  cholesteryl 3-beta-D-glucoside + H2O = cholesterol + D-glucose [RHEA:11956]
  beta-D-glucosyl-N-(9Z-octadecenoyl)-sphing-4E-enine + cholesterol = N-(9Z-octadecenoyl)-sphing-4-enine + cholesteryl 3-beta-D-glucoside [RHEA:58324]
  1-(beta-D-galactosyl)-N-dodecanoylsphing-4-enine + cholesterol = cholesteryl 3-beta-D-galactoside + N-dodecanoylsphing-4-enine [RHEA:70255]
  a beta-D-xylosyl-(1<->1')-N-acylsphing-4-enine + cholesterol = cholesteryl 3-beta-D-xyloside + an N-acylsphing-4-enine [RHEA:70239]
  beta-D-glucosyl-N-octanoylsphing-4E-enine + cholesterol = N-octanoylsphing-4-enine + cholesteryl 3-beta-D-glucoside [RHEA:70303]
  beta-D-glucosyl-(1<->1')-N-(15Z-tetracosenoyl)-sphing-4-enine + cholesterol = N-(15Z-tetracosenoyl)-sphing-4-enine + cholesteryl 3-beta-D-glucoside [RHEA:70315]
  beta-D-glucosyl-(1<->1)-N-octadecanoylsphing-4-enine + cholesterol = cholesteryl 3-beta-D-glucoside + N-octadecanoylsphing-4-enine [RHEA:70311]
  beta-D-glucosyl-N-dodecanoylsphing-4-enine + cholesterol = N-dodecanoylsphing-4-enine + cholesteryl 3-beta-D-glucoside [RHEA:70307]
  beta-D-xylosyl-(1<->1')-N-(9Z-octadecenoyl)-sphing-4-enine + cholesterol = cholesteryl 3-beta-D-xyloside + N-(9Z-octadecenoyl)-sphing-4-enine [RHEA:70251]
Member: adrenodoxin-NADP(+) reductase (EC 1.18.1.6). Genes: Fdxr (PIACAY_R03717, A0A850WXQ0)
  2 reduced [adrenodoxin] + NADP(+) + H(+) = 2 oxidized [adrenodoxin] + NADPH [RHEA:42312]
Member: galactosylceramidase (EC 3.2.1.46); glucosylceramidase (EC 3.2.1.45). Genes: Gba_2 (PIACAY_R10818, A0A850XKH1)
  a beta-D-galactosyl-(1<->1')-N-acylsphing-4-enine + cholesterol = cholesteryl 3-beta-D-galactoside + an N-acylsphing-4-enine [RHEA:70235]
  beta-D-glucosyl-N-(9Z-octadecenoyl)-sphing-4E-enine + cholesterol = N-(9Z-octadecenoyl)-sphing-4-enine + cholesteryl 3-beta-D-glucoside [RHEA:58324]
  1-(beta-D-galactosyl)-N-dodecanoylsphing-4-enine + cholesterol = cholesteryl 3-beta-D-galactoside + N-dodecanoylsphing-4-enine [RHEA:70255]
  cholesteryl 3-beta-D-glucoside + H2O = cholesterol + D-glucose [RHEA:11956]
  a beta-D-glucosyl-(1<->1')-N-acylsphing-4-enine + cholesterol = cholesteryl 3-beta-D-glucoside + an N-acylsphing-4-enine [RHEA:58264]
  a beta-D-galactosyl-(1<->1')-N-acylsphing-4-enine + H2O = D-galactose + an N-acylsphing-4-enine [RHEA:14297]
  a beta-D-glucosyl-(1<->1')-N-acylsphing-4-enine + H2O = an N-acylsphing-4-enine + D-glucose [RHEA:13269]
  a beta-D-xylosyl-(1<->1')-N-acylsphing-4-enine + cholesterol = cholesteryl 3-beta-D-xyloside + an N-acylsphing-4-enine [RHEA:70239]
  beta-D-glucosyl-(1<->1)-N-octadecanoylsphing-4-enine + cholesterol = cholesteryl 3-beta-D-glucoside + N-octadecanoylsphing-4-enine [RHEA:70311]
  beta-D-glucosyl-N-octanoylsphing-4E-enine + cholesterol = N-octanoylsphing-4-enine + cholesteryl 3-beta-D-glucoside [RHEA:70303]
  beta-D-glucosyl-(1<->1')-N-(15Z-tetracosenoyl)-sphing-4-enine + cholesterol = N-(15Z-tetracosenoyl)-sphing-4-enine + cholesteryl 3-beta-D-glucoside [RHEA:70315]
  beta-D-glucosyl-N-dodecanoylsphing-4-enine + cholesterol = N-dodecanoylsphing-4-enine + cholesteryl 3-beta-D-glucoside [RHEA:70307]
  beta-D-xylosyl-(1<->1')-N-(9Z-octadecenoyl)-sphing-4-enine + cholesterol = cholesteryl 3-beta-D-xyloside + N-(9Z-octadecenoyl)-sphing-4-enine [RHEA:70251]
Other members. Genes: Star (PIACAY_R12236, A0A850WJV9)

Pathway: cholesterol metabolism (steroid metabolism) in Piaya cayana.
